Lipoprotein biosynthesis (diacylglyceryl transfer) in Geodermatophilus dictyosporus

Class: Protein modification. Proteins placed by automatic annotation (unreviewed entries).

Member: phosphatidylglycerol--prolipoprotein diacylglyceryl transferase (EC 2.5.1.145). Genes: lgt (SAMN05660464_2979, A0A1I5PVK7)
  L-cysteinyl-[prolipoprotein] + a 1,2-diacyl-sn-glycero-3-phospho-(1'-sn-glycerol) = an S-1,2-diacyl-sn-glyceryl-L-cysteinyl-[prolipoprotein] + sn-glycerol 1-phosphate + H(+) [RHEA:56712]
